NAD(+) biosynthesis in Gossypium klotzschianum

Class: Cofactor biosynthesis. Proteins placed by automatic annotation (unreviewed entries).

Sub-pathway: NAD(+) from deamido-NAD(+) (L-Gln route)
Step 1 of 1: NAD(+) synthase (glutamine-hydrolyzing) (EC 6.3.5.1). Genes: Goklo_013986 (A0A7J8U696)
  deamido-NAD(+) + L-glutamine + ATP + H2O = L-glutamate + AMP + diphosphate + NAD(+) + H(+) [RHEA:24384]

Sub-pathway: nicotinate D-ribonucleotide from nicotinate
Step 1 of 1: nicotinate phosphoribosyltransferase (EC 6.3.4.21). Genes: Goklo_020768 (A0A7J8UT92), Goklo_024519 (A0A7J8W784)
  5-phospho-alpha-D-ribose 1-diphosphate + nicotinate + ATP + H2O = nicotinate beta-D-ribonucleotide + ADP + phosphate + diphosphate [RHEA:36163]

Sub-pathway: nicotinate D-ribonucleotide from quinolinate
Step 1 of 1: nicotinate-nucleotide diphosphorylase (carboxylating) (EC 2.4.2.19). Genes: Goklo_026834 (A0A7J8TWC0)
  nicotinate beta-D-ribonucleotide + CO2 + diphosphate = quinolinate + 5-phospho-alpha-D-ribose 1-diphosphate + 2 H(+) [RHEA:12733]
